EMBL GEMs Legionella saoudiensis LH SWC: Inorganic Ion Transport and Metabolism
Organism: Legionella saoudiensis LH SWC
26 reactions and 20 genes.
The model file names no subsystems; reactions are grouped by the subsystem or pathway that their identifiers have in BiGG, VMH, KEGG or MetaCyc, so a group may be only a fragment of its pathway.

1. Arsenate reductase (ASR), EC 1.20.4.1
   Arsenate + 2 Reduced glutathione => Arsenite + Oxidized glutathione + H2O  (cytosol)
   Genes: WP_058535169.1

2. Calcium / sodium antiporter (1:1) (CAt6pp)
   Calcium [cytosol] + Sodium [periplasm] <=> Sodium [cytosol] + Calcium [periplasm]
   Genes: WP_058533879.1

3. Chloride transport out via proton antiport (2:1) (periplasm) (CLt3_2pp)
   H+ [cytosol] + 2 Chloride [periplasm] => 2 Chloride [cytosol] + H+ [periplasm]
   Genes: WP_058534946.1 or WP_058535734.1

4. Cobalt (Co+2) transport out via proton antiport (periplasm) (COBALT2t3pp)
   Co2+ [cytosol] + H+ [periplasm] => H+ [cytosol] + Co2+ [periplasm]
   Genes: WP_058478592.1

5. Cuprous Oxidase (Cu+1) (CU1Opp), EC 1.16.3
   4 Cu+ + 4 H+ + O2 => 4 Cu2+ + 2 H2O  (periplasm)
   Genes: WP_078061505.1

6. Copper transport in via permease (no H+) (CU2tpp)
   Cu2+ [periplasm] => Cu2+ [cytosol]

7. Iron (II) transport via ABC system (periplasm) (FE2abcpp)
   ATP [cytosol] + H2O [cytosol] + Fe2+ [periplasm] => ADP [cytosol] + Fe2+ [cytosol] + H+ [cytosol] + Phosphate [cytosol]
   Genes: WP_058533365.1

8. Fe-enterobactin transport via ABC system (periplasm) (FEENTERabcpp), EC 3.6.3.34
   ATP [cytosol] + H2O [cytosol] + Fe-enterobactin [periplasm] => ADP [cytosol] + Fe-enterobactin [cytosol] + H+ [cytosol] + Phosphate [cytosol]

9. Enterochelin Esterase (Fe containing) (ENTERES2)
   Fe-enterobactin + 3 H2O => 3 2,3-dihydroxybenzoylserine + Fe3+ + 3 H+  (cytosol)

10. Enterochelin transport (secretion periplasm) (FEENTERtex)
   Enterochelin [periplasm] + H+ [periplasm] => H+ [cytosol] + Enterochelin [extracellular space]
   Genes: WP_058534561.1 or WP_058535784.1

11. Ferroxidase (FEROpp), EC 1.16.3.1
   4 Fe2+ + 4 H+ + O2 => 4 Fe3+ + 2 H2O  (periplasm)
   Genes: WP_078061505.1

12. Magnesium (Mg+2) ABC transporter (ubtake, periplasm) (MG2uabcpp), EC 3.6.3.2
   ATP [cytosol] + H2O [cytosol] + Magnesium [periplasm] => ADP [cytosol] + H+ [cytosol] + Magnesium [cytosol] + Phosphate [cytosol]
   Genes: WP_058533687.1

13. Manganese (Mn+2) transport out via proton antiport (periplasm) (MN2t3pp)
   Mn2+ [cytosol] + H+ [periplasm] => H+ [cytosol] + Mn2+ [periplasm]
   Genes: WP_058478592.1

14. Sodium transport out via proton antiport (cytoplasm to periplasm) (NAt3pp)
   Sodium [cytosol] + H+ [periplasm] => H+ [cytosol] + Sodium [periplasm]
   Genes: WP_058533698.1 or WP_058535287.1 or WP_058535655.1

15. Ammonia reversible transport (periplasm) (NH4tpp)
   Ammonium [periplasm] <=> Ammonium [cytosol]
   Genes: none (spontaneous)

16. O2 transport via diffusion (periplasm) (O2tpp)
   O2 [periplasm] <=> O2 [cytosol]
   Genes: none (spontaneous)

17. Phosphate reversible transport via symport (periplasm) (PIt2rpp)
   H+ [periplasm] + Phosphate [periplasm] <=> H+ [cytosol] + Phosphate [cytosol]
   Genes: WP_058534181.1

18. Sulfate transport in via proton symport (periplasm to cytoplasm) (SO4t2pp)
   H+ [periplasm] + Sulfate [periplasm] => H+ [cytosol] + Sulfate [cytosol]

19. Zinc (Zn+2) transport out via proton antiport (periplasm) (ZN2t3pp)
   Zinc [cytosol] + H+ [periplasm] => H+ [cytosol] + Zinc [periplasm]
   Genes: WP_058478592.1

20. Cadmium (Cd+2) transport out via proton antiport (periplasm) (CD2t3pp)
   Cadmium [cytosol] + H+ [periplasm] => H+ [cytosol] + Cadmium [periplasm]
   Genes: WP_058478592.1

21. Cadmium (+2) transport in via permease (no H+) (CD2tpp)
   Cadmium [periplasm] => Cadmium [cytosol]

22. Potassium ABC transporter (periplasm) (Kabcpp), EC 3.6.3.12
   ATP [cytosol] + H2O [cytosol] + Potassium [periplasm] => ADP [cytosol] + H+ [cytosol] + Potassium [cytosol] + Phosphate [cytosol]
   Genes: WP_058533441.1 and WP_058533442.1 and WP_058533656.1

23. Potassium transport out via proton antiport (periplasm) (Kt3pp)
   Potassium [cytosol] + H+ [periplasm] => H+ [cytosol] + Potassium [periplasm]
   Genes: WP_058535144.1 or WP_058535287.1 or WP_058535534.1

24. Potassium transport in via proton symport (periplasm) (Kt2pp)
   H+ [periplasm] + Potassium [periplasm] => H+ [cytosol] + Potassium [cytosol]
   Genes: WP_058535476.1

25. Nickle (Ni+2) transport out via proton antiport (periplasm) (NI2t3pp)
   Nickel [cytosol] + H+ [periplasm] => H+ [cytosol] + Nickel [periplasm]
   Genes: WP_058478592.1

26. Nickel (+2) transport in via permease (no H+) (NI2tpp)
   Nickel [periplasm] => Nickel [cytosol]